MapMan bin: Enzyme classification (part 2 of 2)
Species: Miscanthus sinensis
Database: MapMan bin assignment (PLAZA 5.0)
Identifier: 50
Child terms with annotated genes: Enzyme classification > EC_1 oxidoreductases (949); Enzyme classification > EC_2 transferases (1600); Enzyme classification > EC_3 hydrolases (448); Enzyme classification > EC_4 lyases (78); Enzyme classification > EC_5 isomerases (24); Enzyme classification > EC_6 ligases (19)

Enzyme classification > EC_2 transferases, continued:
Misin07G401400, Misin07G401500, Misin07G409500, Misin07G411800, Misin07G416400, Misin07G416500, Misin07G420800, Misin07G428000, Misin07G428800, Misin07G436700, Misin07G446100, Misin07G448000, Misin07G463800, Misin07G474000, Misin07G474100, Misin07G474200, Misin07G481600, Misin07G498600, Misin07G514900, Misin07G520700, Misin07G523200, Misin07G523600, Misin07G523700, Misin07G548900, Misin07G557700,
Misin08G007500, Misin08G015000, Misin08G015300, Misin08G015400, Misin08G018700, Misin08G023700, Misin08G023900, Misin08G024000, Misin08G027100, Misin08G027500, Misin08G032900, Misin08G037900, Misin08G047000, Misin08G049500, Misin08G056400, Misin08G058700, Misin08G076100, Misin08G079700, Misin08G083800, Misin08G084300, Misin08G087700, Misin08G094000, Misin08G094100, Misin08G096500, Misin08G102000,
Misin08G112600, Misin08G113700, Misin08G116800, Misin08G116900, Misin08G117900, Misin08G119900, Misin08G125200, Misin08G151200, Misin08G157100, Misin08G159000, Misin08G159500, Misin08G163100, Misin08G171200, Misin08G177500, Misin08G177600, Misin08G195000, Misin08G196000, Misin08G200000, Misin08G200600, Misin08G210300, Misin08G212500, Misin08G227100, Misin08G242700, Misin08G248600, Misin08G250300,
Misin08G258300, Misin08G260300, Misin08G266600, Misin08G270500, Misin08G275400, Misin08G303300, Misin08G304400, Misin08G307300, Misin08G307400, Misin08G323400, Misin08G329900, Misin09G005000, Misin09G009700, Misin09G010000, Misin09G010300, Misin09G014400, Misin09G020300, Misin09G020400, Misin09G021800, Misin09G021900, Misin09G022400, Misin09G022500, Misin09G025600, Misin09G025700, Misin09G027900,
Misin09G028700, Misin09G029500, Misin09G030000, Misin09G033400, Misin09G036800, Misin09G037300, Misin09G038600, Misin09G039300, Misin09G039500, Misin09G040000, Misin09G042300, Misin09G045700, Misin09G046100, Misin09G047700, Misin09G048200, Misin09G050300, Misin09G056100, Misin09G057200, Misin09G062100, Misin09G064700, Misin09G069900, Misin09G070000, Misin09G072700, Misin09G076500, Misin09G076600,
Misin09G077900, Misin09G078500, Misin09G079100, Misin09G080300, Misin09G080800, Misin09G084700, Misin09G089200, Misin09G091400, Misin09G092600, Misin09G095500, Misin09G096800, Misin09G096900, Misin09G100000, Misin09G100200, Misin09G100900, Misin09G101100, Misin09G101200, Misin09G101600, Misin09G103200, Misin09G103400, Misin09G103700, Misin09G105500, Misin09G107400, Misin09G108600, Misin09G108700,
Misin09G109500, Misin09G114400, Misin09G119700, Misin09G120000, Misin09G120400, Misin09G121900, Misin09G122000, Misin09G123100, Misin09G128400, Misin09G130000, Misin09G133000, Misin09G136100, Misin09G137500, Misin09G139500, Misin09G139600, Misin09G139700, Misin09G139800, Misin09G142000, Misin09G145300, Misin09G152300, Misin09G155200, Misin09G159200, Misin09G163700, Misin09G171000, Misin09G171300,
Misin09G171900, Misin09G173200, Misin09G173400, Misin09G174800, Misin09G178500, Misin09G181600, Misin09G182200, Misin09G184700, Misin09G185400, Misin09G189600, Misin09G189800, Misin09G195300, Misin09G205400, Misin09G205800, Misin09G206400, Misin09G207200, Misin09G207400, Misin09G208800, Misin09G208900, Misin09G209000, Misin09G209200, Misin10G016700, Misin10G017100, Misin10G019300, Misin10G019400,
Misin10G021500, Misin10G023200, Misin10G027000, Misin10G028200, Misin10G029800, Misin10G033600, Misin10G038800, Misin10G047000, Misin10G056100, Misin10G070200, Misin10G073900, Misin10G074100, Misin10G075900, Misin10G077800, Misin10G078300, Misin10G082600, Misin10G083200, Misin10G084300, Misin10G085300, Misin10G090900, Misin10G091100, Misin10G094000, Misin10G097800, Misin10G101700, Misin10G109900,
Misin10G110000, Misin10G112400, Misin10G112500, Misin10G112600, Misin10G113600, Misin10G114800, Misin10G115500, Misin10G115600, Misin10G115900, Misin10G116000, Misin10G117900, Misin10G118000, Misin10G118200, Misin10G118400, Misin10G120200, Misin10G121000, Misin10G121800, Misin10G132900, Misin10G134600, Misin10G134700, Misin10G134900, Misin10G137700, Misin10G153000, Misin10G157700, Misin10G158000,
Misin10G158100, Misin10G161400, Misin10G162900, Misin10G163800, Misin10G165500, Misin10G166500, Misin10G167800, Misin10G170000, Misin10G174000, Misin10G174100, Misin10G174200, Misin10G175100, Misin10G175200, Misin10G179200, Misin10G179400, Misin10G180900, Misin10G181100, Misin10G181800, Misin10G182500, Misin10G188800, Misin10G189700, Misin10G194500, Misin10G194700, Misin10G196200, Misin10G197800,
Misin11G019000, Misin11G020300, Misin11G020900, Misin11G021100, Misin11G021500, Misin11G026900, Misin11G027600, Misin11G033600, Misin11G033800, Misin11G041200, Misin11G041300, Misin11G041500, Misin11G044900, Misin11G046300, Misin11G053400, Misin11G053700, Misin11G054100, Misin11G059900, Misin11G065600, Misin11G076400, Misin11G077400, Misin11G088500, Misin11G104200, Misin11G110500, Misin11G118200,
Misin11G122300, Misin11G131400, Misin11G134300, Misin11G135200, Misin11G139000, Misin11G148200, Misin11G150700, Misin11G152000, Misin11G152900, Misin11G160100, Misin11G161200, Misin11G162700, Misin11G172300, Misin11G172400, Misin11G172600, Misin11G204800, Misin11G204900, Misin11G207000, Misin11G212100, Misin11G222300, Misin11G223400, Misin11G223600, Misin11G223900, Misin11G224000, Misin11G224500,
Misin11G224800, Misin11G225200, Misin11G229300, Misin11G240000, Misin11G244100, Misin11G248900, Misin11G249400, Misin11G259500, Misin11G263500, Misin12G009400, Misin12G019600, Misin12G022800, Misin12G025100, Misin12G025500, Misin12G025600, Misin12G025900, Misin12G032900, Misin12G033000, Misin12G035800, Misin12G037100, Misin12G037600, Misin12G042700, Misin12G042800, Misin12G043000, Misin12G046300,
Misin12G048400, Misin12G048700, Misin12G050300, Misin12G059800, Misin12G059900, Misin12G081300, Misin12G100400, Misin12G100600, Misin12G118500, Misin12G122600, Misin12G128500, Misin12G132700, Misin12G134400, Misin12G145400, Misin12G153200, Misin12G153300, Misin12G153400, Misin12G155500, Misin12G162700, Misin12G167800, Misin12G169000, Misin12G187400, Misin12G211100, Misin12G211200, Misin12G219100,
Misin12G224500, Misin12G224600, Misin12G224700, Misin12G236900, Misin12G237300, Misin12G237800, Misin12G237900, Misin12G238900, Misin12G239000, Misin12G239700, Misin12G243300, Misin12G243800, Misin12G253000, Misin12G255500, Misin12G257300, Misin12G257800, Misin12G259600, Misin12G259800, Misin12G276100, Misin12G276700, Misin13G005500, Misin13G006400, Misin13G025800, Misin13G025900, Misin13G030300,
Misin13G035100, Misin13G036900, Misin13G037000, Misin13G038000, Misin13G040600, Misin13G040700, Misin13G044000, Misin13G058000, Misin13G061400, Misin13G061600, Misin13G061700, Misin13G063700, Misin13G065500, Misin13G065600, Misin13G066300, Misin13G068800, Misin13G069000, Misin13G072000, Misin13G072900, Misin13G073600, Misin13G076400, Misin13G076600, Misin13G100300, Misin13G101900, Misin13G104000,
Misin13G111300, Misin13G118600, Misin13G120900, Misin13G121000, Misin13G127500, Misin13G160000, Misin13G166400, Misin13G177200, Misin13G178700, Misin13G184400, Misin13G186100, Misin13G196700, Misin14G005100, Misin14G007400, Misin14G007500, Misin14G013700, Misin14G015700, Misin14G019300, Misin14G036700, Misin14G039800, Misin14G040400, Misin14G045200, Misin14G055300, Misin14G055500, Misin14G055700,
Misin14G056000, Misin14G058700, Misin14G060300, Misin14G061900, Misin14G063200, Misin14G064900, Misin14G065000, Misin14G065500, Misin14G078700, Misin14G082300, Misin14G090800, Misin14G095400, Misin14G109200, Misin14G109300, Misin14G120200, Misin14G121800, Misin14G127500, Misin14G132800, Misin14G133800, Misin14G140900, Misin14G141100, Misin14G143100, Misin14G144200, Misin14G158500, Misin14G161500,
Misin14G161800, Misin14G162300, Misin14G166700, Misin15G001400, Misin15G005900, Misin15G007300, Misin15G010000, Misin15G015600, Misin15G016600, Misin15G022800, Misin15G024500, Misin15G026700, Misin15G027500, Misin15G027700, Misin15G028200, Misin15G033800, Misin15G036400, Misin15G041200, Misin15G041900, Misin15G046400, Misin15G048000, Misin15G048200, Misin15G049000, Misin15G058700, Misin15G059100,
Misin15G059200, Misin15G061300, Misin15G065100, Misin15G066300, Misin15G069900, Misin15G070100, Misin15G080300, Misin15G082000, Misin15G088100, Misin15G095300, Misin15G101100, Misin15G121700, Misin15G129800, Misin15G129900, Misin15G130100, Misin15G136000, Misin15G141700, Misin15G152400, Misin15G153000, Misin15G153500, Misin15G158000, Misin15G160200, Misin15G173200, Misin15G186500, Misin15G198300,
Misin15G208000, Misin16G000100, Misin16G000600, Misin16G014500, Misin16G028200, Misin16G047500, Misin16G065400, Misin16G065700, Misin16G067100, Misin16G067300, Misin16G067500, Misin16G070300, Misin16G070500, Misin16G074800, Misin16G081400, Misin16G081600, Misin16G084200, Misin16G089800, Misin16G090100, Misin16G114200, Misin16G114800, Misin16G139900, Misin16G150400, Misin16G157500, Misin16G175000,
Misin16G177200, Misin16G183900, Misin16G184100, Misin16G184700, Misin16G190000, Misin16G190100, Misin16G190200, Misin16G190400, Misin16G196900, Misin16G200200, Misin16G200500, Misin16G200600, Misin16G200700, Misin16G204400, Misin16G204600, Misin16G204700, Misin16G204800, Misin16G206300, Misin16G213200, Misin16G236300, Misin16G245600, Misin16G247100, Misin16G249100, Misin16G250200, Misin16G252800,
Misin16G256600, Misin16G261500, Misin17G001200, Misin17G003000, Misin17G011000, Misin17G011700, Misin17G016600, Misin17G019800, Misin17G034500, Misin17G034600, Misin17G048400, Misin17G055400, Misin17G056300, Misin17G059100, Misin17G073100, Misin17G074800, Misin17G078600, Misin17G079700, Misin17G080700, Misin17G083200, Misin17G091400, Misin17G098500, Misin17G113100, Misin17G120500, Misin17G127300,
Misin17G153700, Misin17G168800, Misin17G171300, Misin17G184200, Misin17G184900, Misin17G190300, Misin17G192200, Misin17G197800, Misin17G199200, Misin17G199400, Misin17G200100, Misin17G200600, Misin17G203800, Misin17G208300, Misin17G209000, Misin17G209100, Misin17G209400, Misin17G209500, Misin17G215300, Misin17G225900, Misin17G255200, Misin17G257100, Misin17G262500, Misin17G268700, Misin18G011000,
Misin18G018500, Misin18G018900, Misin18G024600, Misin18G036000, Misin18G037100, Misin18G038300, Misin18G038500, Misin18G040800, Misin18G042300, Misin18G043100, Misin18G043200, Misin18G043500, Misin18G043800, Misin18G044500, Misin18G044800, Misin18G045900, Misin18G047100, Misin18G057500, Misin18G058600, Misin18G059100, Misin18G059300, Misin18G065900, Misin18G066400, Misin18G066700, Misin18G067300,
Misin18G067400, Misin18G070200, Misin18G070600, Misin18G072100, Misin18G090700, Misin18G090800, Misin18G097200, Misin18G100000, Misin18G106800, Misin18G106900, Misin18G108900, Misin18G114500, Misin18G121200, Misin18G121400, Misin18G122400, Misin18G130700, Misin18G132600, Misin18G137500, Misin18G142400, Misin18G153800, Misin18G157800, Misin18G161700, Misin18G162200, Misin18G164700, Misin18G167100,
Misin18G168200, Misin18G171200, Misin18G171400, Misin18G172000, Misin18G172600, Misin18G172900, Misin18G173200, Misin18G173500, Misin18G174400, Misin18G176200, Misin18G178400, Misin18G180000, Misin18G192200, Misin18G192900, Misin18G199700, Misin18G215900, Misin18G219300, Misin18G220800, Misin18G234800, Misin18G237500, Misin18G243400, Misin18G243500, Misin18G247400, Misin18G247500, Misin18G247600,
Misin18G247800, Misin18G253400, Misin18G260200, Misin19G004600, Misin19G013000, Misin19G013400, Misin19G015800, Misin19G023000, Misin19G027500, Misin19G027600, Misin19G034000, Misin19G038500, Misin19G038600, Misin19G038700, Misin19G039800, Misin19G039900, Misin19G040100, Misin19G040700, Misin19G041300, Misin19G042800, Misin19G042900, Misin19G043000, Misin19G043100, Misin19G045600, Misin19G052100,
Misin19G052300, Misin19G052500, Misin19G056500, Misin19G056600, Misin19G057400, Misin19G064900, Misin19G065400, Misin19G066600, Misin19G068200, Misin19G069200, Misin19G087400, Misin19G087500, Misin19G088300, Misin19G098300, Misin19G104700, Misin19G106400, Misin19G106500, Misin19G109800, Misin19G119200, Misin19G119700, Misin19G119800, Misin19G120500, Misin19G120700, Misin19G138600, Misin19G140300,
Misin19G142300, Misin19G145400, Misin19G145900, Misin19G151500, Misin19G159400, Misin19G163500, Misin19G164000, Misin19G165100, Misin19G165800, Misin19G170000, Misin19G170700, Misin19G171100, Misin19G171200, Misin19G171300, Misin19G171400, Misin19G171600, Misin19G172400, Misin19G172900, Misin19G186000, Misin19G197700, Misin19G198700, Misin19G212800, Misin19G219300, Misin19G227800, Misin19G231700,
Misin19G239900, Misin19G242800, Misin19G243000, Misin19G248900, Misin19G249000, Misin19G252200, Misin19G252300, Misin19G254800, Misin19G258300, Misin19G260300, Misin19G260400, Misin19G267700, Misin19G273300, Misin19G275600, MisinT006800, MisinT008900, MisinT011700, MisinT013000, MisinT018600, MisinT021800, MisinT022100, MisinT022400, MisinT027600, MisinT047900, MisinT052300,
MisinT054300, MisinT055100, MisinT056900, MisinT062100, MisinT067200, MisinT070800, MisinT076100, MisinT077000, MisinT089100, MisinT089600, MisinT089900, MisinT094200, MisinT097600, MisinT099800, MisinT101200, MisinT106200, MisinT106600, MisinT108200, MisinT116900, MisinT117800, MisinT117900, MisinT120300, MisinT124500, MisinT127500, MisinT127700,
MisinT128800, MisinT134400, MisinT135500, MisinT136400, MisinT142500, MisinT144100, MisinT158400, MisinT158600, MisinT158700, MisinT161000, MisinT164700, MisinT174800, MisinT175700, MisinT193900, MisinT194000, MisinT194700, MisinT198500, MisinT198600, MisinT204800, MisinT210900, MisinT211200, MisinT214300, MisinT217800, MisinT223000, MisinT227600,
MisinT233000, MisinT233100, MisinT240300, MisinT243600, MisinT243700, MisinT250000, MisinT251400, MisinT259000, MisinT261700, MisinT265500, MisinT265600, MisinT266700, MisinT277200, MisinT280900, MisinT282000, MisinT282100, MisinT283300, MisinT296800, MisinT302900, MisinT308700, MisinT309400, MisinT311600, MisinT316500, MisinT316800, MisinT318800,
MisinT321400, MisinT336000, MisinT336700, MisinT346200, MisinT350500, MisinT352200, MisinT357700, MisinT358100, MisinT360300, MisinT361400, MisinT364600, MisinT371000, MisinT379400, MisinT391700, MisinT400500, MisinT403300, MisinT410600, MisinT413300, MisinT413800, MisinT415100, MisinT416900, MisinT419700, MisinT420600, MisinT421500, MisinT426300,
MisinT426400, MisinT427000, MisinT428400, MisinT430800, MisinT433400, MisinT434300, MisinT442500, MisinT444400, MisinT448800, MisinT453400, MisinT456600, MisinT456800, MisinT462100, MisinT464900, MisinT472600, MisinT475500, MisinT475700, MisinT477200, MisinT479500, MisinT480300, MisinT484100, MisinT490300, MisinT492900, MisinT509100, MisinT509200,
MisinT509300, MisinT509800, MisinT518200, MisinT518900, MisinT519500, MisinT520800, MisinT523300, MisinT531700, MisinT538300, MisinT540800, MisinT543800, MisinT547100, MisinT547800, MisinT548100, MisinT549800, MisinT550700, MisinT554000, MisinT559700, MisinT560600, MisinT560800, MisinT563700, MisinT580300, MisinT580600, MisinT583100, MisinT588900

Enzyme classification > EC_3 hydrolases (448):
Misin01G008100, Misin01G014000, Misin01G020200, Misin01G038300, Misin01G052000, Misin01G085900, Misin01G086400, Misin01G086600, Misin01G099700, Misin01G113900, Misin01G114000, Misin01G114100, Misin01G127400, Misin01G130700, Misin01G145100, Misin01G191600, Misin01G209200, Misin01G225900, Misin01G237000, Misin01G244500, Misin01G244800, Misin01G244900, Misin01G280700, Misin01G286800, Misin01G314900,
Misin01G326800, Misin01G333400, Misin01G337100, Misin01G366600, Misin01G370200, Misin01G385400, Misin01G424300, Misin01G434800, Misin01G503500, Misin02G003000, Misin02G023700, Misin02G024000, Misin02G038800, Misin02G066500, Misin02G066600, Misin02G066700, Misin02G086900, Misin02G101200, Misin02G101300, Misin02G101400, Misin02G113100, Misin02G115300, Misin02G118200, Misin02G125300, Misin02G201600,
Misin02G215200, Misin02G215300, Misin02G244800, Misin02G247300, Misin02G247400, Misin02G247600, Misin02G247900, Misin02G248000, Misin02G270700, Misin02G317200, Misin02G326300, Misin02G326400, Misin02G328600, Misin02G348100, Misin02G356900, Misin02G360400, Misin02G378000, Misin02G405200, Misin02G429400, Misin02G429500, Misin02G432800, Misin02G483200, Misin02G497400, Misin03G038100, Misin03G049500,
Misin03G067200, Misin03G071800, Misin03G075600, Misin03G080500, Misin03G099400, Misin03G121700, Misin03G123300, Misin03G127600, Misin03G127900, Misin03G128000, Misin03G185900, Misin03G187500, Misin03G191100, Misin03G201800, Misin03G218300, Misin03G222800, Misin03G223100, Misin03G223200, Misin03G237000, Misin03G245500, Misin03G274500, Misin03G286800, Misin03G287300, Misin03G295200, Misin03G295500,
Misin03G295600, Misin03G314600, Misin03G354900, Misin03G359200, Misin04G000400, Misin04G037700, Misin04G081600, Misin04G088500, Misin04G094400, Misin04G113800, Misin04G118300, Misin04G122900, Misin04G125600, Misin04G141100, Misin04G141600, Misin04G141700, Misin04G187100, Misin04G199700, Misin04G227900, Misin04G228900, Misin04G229000, Misin04G244000, Misin04G244200, Misin04G251100, Misin04G265200,
Misin04G308600, Misin04G310300, Misin04G310500, Misin04G310800, Misin04G311300, Misin04G312400, Misin04G342900, Misin04G379500, Misin04G387200, Misin04G395100, Misin04G398300, Misin05G001500, Misin05G007400, Misin05G042700, Misin05G044400, Misin05G056000, Misin05G056400, Misin05G091300, Misin05G100300, Misin05G111100, Misin05G111200, Misin05G135600, Misin05G147200, Misin05G147300, Misin05G159900,
Misin05G206400, Misin05G206500, Misin05G207000, Misin05G225100, Misin05G233600, Misin05G278600, Misin05G300900, Misin05G328800, Misin05G357300, Misin05G383900, Misin05G396100, Misin05G396200, Misin05G396300, Misin05G396400, Misin05G397100, Misin05G411600, Misin06G030100, Misin06G055000, Misin06G068700, Misin06G068800, Misin06G122200, Misin06G135300, Misin06G135400, Misin06G152200, Misin06G194800,
Misin06G199500, Misin06G219100, Misin06G258800, Misin06G259000, Misin06G267500, Misin06G286300, Misin06G286800, Misin06G299200, Misin06G299700, Misin06G326300, Misin06G343100, Misin06G343200, Misin06G354000, Misin06G358300, Misin06G404600, Misin06G404800, Misin06G405900, Misin06G406000, Misin06G406200, Misin06G406400, Misin06G408600, Misin07G027900, Misin07G035700, Misin07G037400, Misin07G077800,
Misin07G081900, Misin07G092200, Misin07G093000, Misin07G110800, Misin07G140200, Misin07G155300, Misin07G206800, Misin07G232100, Misin07G245300, Misin07G268700, Misin07G331500, Misin07G337900, Misin07G340800, Misin07G351000, Misin07G481200, Misin07G506700, Misin07G512500, Misin08G014100, Misin08G027200, Misin08G027600, Misin08G028100, Misin08G034800, Misin08G080100, Misin08G098500, Misin08G109000,
Misin08G136200, Misin08G186600, Misin08G270200, Misin08G294900, Misin09G002000, Misin09G048900, Misin09G086400, Misin09G112400, Misin09G117700, Misin09G142900, Misin09G181700, Misin09G181800, Misin09G184100, Misin09G184200, Misin09G191900, Misin10G007600, Misin10G066100, Misin10G066200, Misin10G096400, Misin10G098900, Misin10G113000, Misin10G120800, Misin10G137600, Misin10G137800, Misin10G169500,
Misin11G041100, Misin11G066900, Misin11G067900, Misin11G111200, Misin11G111300, Misin11G140400, Misin11G140500, Misin11G141000, Misin11G141800, Misin11G143000, Misin11G163300, Misin11G167400, Misin11G199400, Misin11G200300, Misin11G243700, Misin11G243800, Misin11G243900, Misin11G259300, Misin11G266700, Misin12G048800, Misin12G070800, Misin12G071700, Misin12G105900, Misin12G118700, Misin12G118800,
Misin12G146900, Misin12G147000, Misin12G148300, Misin12G171100, Misin12G172400, Misin12G175000, Misin12G184800, Misin12G241700, Misin12G253700, Misin12G253900, Misin12G254000, Misin13G052300, Misin13G055100, Misin13G064500, Misin13G078600, Misin13G150100, Misin13G155200, Misin13G157700, Misin13G162600, Misin13G200000, Misin14G022600, Misin14G022900, Misin14G023100, Misin14G026900, Misin14G027800,
Misin14G048700, Misin14G050200, Misin14G069200, Misin14G070600, Misin14G070800, Misin14G097300, Misin14G120300, Misin14G137900, Misin15G009700, Misin15G034600, Misin15G036300, Misin15G039200, Misin15G068700, Misin15G069400, Misin15G085300, Misin15G088400, Misin15G088700, Misin15G116700, Misin15G131100, Misin16G010900, Misin16G118700, Misin16G118900, Misin16G124000, Misin16G124200, Misin16G129700,
Misin16G150300, Misin16G152900, Misin16G167600, Misin16G186600, Misin16G193800, Misin16G208300, Misin16G212200, Misin16G223300, Misin16G257800, Misin17G003700, Misin17G007200, Misin17G046000, Misin17G062000, Misin17G117500, Misin17G117700, Misin17G123000, Misin17G123500, Misin17G129500, Misin17G149500, Misin17G157700, Misin17G160600, Misin17G177300, Misin17G186800, Misin17G195400, Misin17G205600,
Misin17G214500, Misin17G220000, Misin17G220100, Misin17G221000, Misin17G221100, Misin17G221200, Misin17G229800, Misin17G259800, Misin18G031100, Misin18G091000, Misin18G116700, Misin18G128900, Misin18G155800, Misin18G160200, Misin18G167200, Misin18G172500, Misin18G173100, Misin18G190200, Misin18G218400, Misin18G221000, Misin18G239400, Misin18G239500, Misin18G239600, Misin18G239700, Misin18G239900,
Misin18G240800, Misin19G001900, Misin19G002600, Misin19G008200, Misin19G029400, Misin19G041500, Misin19G048800, Misin19G049300, Misin19G072600, Misin19G087200, Misin19G116500, Misin19G116600, Misin19G135900, Misin19G146800, Misin19G151600, Misin19G154800, Misin19G163900, Misin19G171000, Misin19G178700, Misin19G179100, Misin19G181900, Misin19G219600, Misin19G219800, Misin19G250800, Misin19G251300,
Misin19G251400, Misin19G251500, Misin19G251600, Misin19G251800, Misin19G251900, Misin19G268000, Misin19G268500, Misin19G270200, Misin19G270600, MisinT058600, MisinT084200, MisinT099500, MisinT100700, MisinT113500, MisinT123100, MisinT167900, MisinT177000, MisinT177200, MisinT197700, MisinT226600, MisinT239200, MisinT239300, MisinT243300, MisinT247100, MisinT247200,
MisinT264800, MisinT314300, MisinT314600, MisinT327000, MisinT335300, MisinT339900, MisinT343000, MisinT387100, MisinT389800, MisinT394000, MisinT399200, MisinT404100, MisinT405300, MisinT406200, MisinT433500, MisinT437400, MisinT449000, MisinT481700, MisinT485400, MisinT495700, MisinT504800, MisinT517000, MisinT548500

Enzyme classification > EC_4 lyases (78):
Misin01G087400, Misin01G204900, Misin01G242600, Misin01G352700, Misin01G404700, Misin01G405000, Misin01G407800, Misin02G067700, Misin02G192100, Misin02G282600, Misin02G346900, Misin02G400900, Misin03G035400, Misin03G155000, Misin03G155100, Misin03G155200, Misin03G155300, Misin03G155400, Misin03G331200, Misin03G331500, Misin04G116000, Misin04G131100, Misin04G173900, Misin04G174000, Misin04G174100,
Misin04G347900, Misin04G348000, Misin04G348100, Misin04G393800, Misin05G124400, Misin05G225000, Misin05G253900, Misin05G336700, Misin05G345100, Misin05G347400, Misin06G232500, Misin06G341900, Misin07G121300, Misin07G121500, Misin07G407600, Misin07G412400, Misin07G524800, Misin08G116500, Misin08G116600, Misin08G201200, Misin08G308800, Misin08G309300, Misin09G017800, Misin09G017900, Misin09G018000,
Misin09G053700, Misin09G070400, Misin10G015800, Misin10G030300, Misin12G076600, Misin13G109400, Misin14G058000, Misin14G071200, Misin14G083200, Misin14G170700, Misin15G056800, Misin15G057200, Misin15G101000, Misin15G179600, Misin17G184300, Misin18G015000, Misin18G026500, Misin18G065400, Misin18G182700, Misin19G021300, Misin19G025000, Misin19G051500, Misin19G176100, Misin19G202700, Misin19G214400,
Misin19G218300, MisinT219300, MisinT566600

Enzyme classification > EC_5 isomerases (24):
Misin01G365200, Misin01G447800, Misin01G516600, Misin02G295700, Misin02G341300, Misin02G509300, Misin03G247300, Misin03G353000, Misin04G283300, Misin05G100500, Misin05G189500, Misin05G311100, Misin06G055200, Misin06G302800, Misin08G187400, Misin09G000100, Misin10G162600, Misin11G047700, Misin11G133800, Misin12G055100, Misin16G049700, Misin19G216100, MisinT501000, MisinT571600

Enzyme classification > EC_6 ligases (19):
Misin01G116500 Misin19G046900 Misin15G171200 Misin02G119900 Misin05G214200 Misin16G044000 Misin15G171100 Misin09G155800 Misin06G213800 Misin02G120100 Misin16G081500 Misin02G120000 Misin01G197300 Misin08G145900 Misin03G187600 Misin10G133300 Misin06G203100 Misin17G035600 Misin10G018500
